One subsystem of Nitrospiraceae bacterium isolate NOB02 (Dengtongchu/Genome-metabolic-model), a genome-scale metabolic model of Nitrospiraceae bacterium: 24 reactions and 38 genes.
The model file names no subsystems; reactions are grouped by the subsystem or pathway that their identifiers have in BiGG, VMH, KEGG or MetaCyc, so a group may be only a fragment of its pathway.

1. Alcohol dehydrogenase (ethanol, NADP), EC 1.1.1.1, 1.1.1.184, 1.1.1.2, 1.1.1.21, 1.1.1.71
   Ethanol + NADP+ <=> Acetaldehyde + H+ + NADPH  (cytosol)
   Genes: MEX5282172_1 or MEX5282229_1

2. Enolase, EC 4.2.1.11
   D-Glycerate 2-phosphate <=> H2O + Phosphoenolpyruvate  (cytosol)
   Genes: MEX5282245_1

3. Pyruvate kinase, EC 2.7.1.40
   ADP + H+ + Phosphoenolpyruvate => ATP + Pyruvate  (cytosol)
   Genes: MEX5281714_1 or MEX5281935_1 or MEX5282096_1 or MEX5283947_1

4. L-lactate dehydrogenase, EC 1.1.1.27
   L-Lactate + NAD+ <=> H+ + NADH + Pyruvate  (cytosol)

5. Pyruvate dehydrogenase, EC 1.2.1.51, 1.2.4.1, 1.8.1.4, 2.3.1.12
   CoA + NAD+ + Pyruvate => Acetyl-CoA + CO2 + NADH  (cytosol)
   Genes: MEX5281655_1 or MEX5281712_1 or MEX5283777_1 or (MEX5281655_1 and MEX5283778_1) or (MEX5283777_1 and MEX5283780_1) or (MEX5281395_1 and MEX5281396_1 and MEX5282939_1) or (MEX5281655_1 and MEX5283778_1 and MEX5283779_1) or (MEX5280763_1 and MEX5281712_1 and MEX5281713_1 and MEX5281715_1) or (MEX5281712_1 and MEX5281713_1 and MEX5281715_1 and MEX5283780_1)

6. Phosphoenolpyruvate synthase, EC 2.7.9.2
   ATP + H2O + Pyruvate => AMP + 2 H+ + Phosphoenolpyruvate + Phosphate  (cytosol)
   Genes: MEX5280507_1

7. Aldose 1-epimerase (glucose)
   D-Glucose (glc__bD_c) <=> D-Glucose (glc__D_c)  (cytosol)

8. Hexokinase (D-glucose:ATP), EC 2.7.1.1, 2.7.1.2
   ATP + D-Glucose => ADP + D-Glucose 6-phosphate + H+  (cytosol)
   Genes: MEX5281860_1 or MEX5282161_1

9. Glucose-6-phosphate phosphatase, EC 3.1.3.58, 3.1.3.9
   D-Glucose 6-phosphate + H2O => D-Glucose + Phosphate  (cytosol)
   Genes: MEX5282161_1

10. Glucose-6-phosphate isomerase, EC 5.3.1.9
   D-Glucose 6-phosphate <=> D-Fructose 6-phosphate  (cytosol)
   Genes: MEX5283890_1

11. Phosphofructokinase, EC 2.7.1.11
   ATP + D-Fructose 6-phosphate => ADP + D-Fructose 1,6-bisphosphate + H+  (cytosol)
   Genes: MEX5283796_1

12. Fructose-bisphosphate aldolase, EC 4.1.2.13
   D-Fructose 1,6-bisphosphate <=> Dihydroxyacetone phosphate + Glyceraldehyde 3-phosphate  (cytosol)
   Genes: MEX5282196_1

13. Triose-phosphate isomerase, EC 5.3.1.1
   Dihydroxyacetone phosphate <=> Glyceraldehyde 3-phosphate  (cytosol)
   Genes: MEX5280681_1

14. Glyceraldehyde-3-phosphate dehydrogenase, EC 1.2.1.12, 1.2.1.59
   Glyceraldehyde 3-phosphate + NAD+ + Phosphate <=> 3-Phospho-D-glyceroyl phosphate + H+ + NADH  (cytosol)
   Genes: MEX5280683_1

15. Glyceraldehyde-3-phosphate dehydrogenase (NAD(P)+) (phosphorylating), EC 1.2.1.13, 1.2.1.59
   3-Phospho-D-glyceroyl phosphate + H+ + NADPH => Glyceraldehyde 3-phosphate + NADP+ + Phosphate  (cytosol)
   Genes: MEX5281178_1

16. Phosphoglycerate kinase, EC 2.7.2.3
   3-Phospho-D-glycerate + ATP <=> 3-Phospho-D-glyceroyl phosphate + ADP  (cytosol)
   Genes: MEX5280681_1 or MEX5280682_1

17. Fructose-bisphosphatase, EC 3.1.3.11
   D-Fructose 1,6-bisphosphate + H2O => D-Fructose 6-phosphate + Phosphate  (cytosol)
   Genes: MEX5281663_1 or MEX5282195_1

18. Phosphofructokinase (ppi-dependent, EC 2.7.1.90
   D-Fructose 1,6-bisphosphate + H+ + Phosphate => D-Fructose 6-phosphate + Diphosphate  (cytosol)
   Genes: MEX5281677_1

19. Glycine-cleavage complex, EC 1.8.1.4
   Dihydrolipolprotein H2S2X + NAD+ => H+ + Lipoylprotein S2X + NADH  (cytosol)
   Genes: MEX5280763_1 or MEX5282939_1 or MEX5283780_1 or (MEX5281655_1 and MEX5282939_1)

20. Glucose-1-phosphate adenylyltransferase, EC 2.7.7.27
   ATP + D-Glucose 1-phosphate + H+ => ADPglucose + Diphosphate  (cytosol)
   Genes: MEX5283152_1 or MEX5283411_1

21. Glucokinase
   ATP + D-Glucose => ADP + Beta D glucose 6 phosphate + H+  (cytosol)
   Genes: MEX5281860_1

22. Phosphoglycerate mutase, EC 5.4.2.1, 5.4.2.11, 5.4.2.12
   D-Glycerate 2-phosphate <=> 3-Phospho-D-glycerate  (cytosol)
   Genes: MEX5279991_1 or MEX5280524_1 or MEX5280556_1

23. 1,4-alpha-glucan branching enzyme (glycogen -> bglycogen), EC 2.4.1.18
   Glycogen C6H10O5 => Branching glycogen  (cytosol)
   Genes: MEX5283142_1

24. Glycogen debranching enzyme (bglycogen -> glycogen), EC 2.4.1.18
   Branching glycogen => Glycogen C6H10O5  (cytosol)

Genes: MEX5282172_1, MEX5282229_1, MEX5282245_1, MEX5282196_1, MEX5281663_1, MEX5282195_1, MEX5282161_1, MEX5280683_1, MEX5281178_1, MEX5280763_1, MEX5282939_1, MEX5283780_1, MEX5281655_1, MEX5283142_1, MEX5283152_1, MEX5283411_1, MEX5281860_1, MEX5281712_1, MEX5283777_1, MEX5283778_1, MEX5281395_1, MEX5281396_1, MEX5283779_1, MEX5281713_1, MEX5281715_1, MEX5283796_1, MEX5281677_1, MEX5283890_1, MEX5280681_1, MEX5280682_1, MEX5279991_1, MEX5280524_1, MEX5280556_1, MEX5280507_1, MEX5281714_1, MEX5281935_1, MEX5282096_1, MEX5283947_1

Subsystem: Glycolysis / Gluconeogenesis